CDP-diacylglycerol biosynthesis in Rossellomorea marisflavi

Class: Phospholipid metabolism. Proteins placed by automatic annotation (unreviewed entries).

Sub-pathway: CDP-diacylglycerol from sn-glycerol 3-phosphate
Step 3 of 3: phosphatidate cytidylyltransferase (EC 2.7.7.41). Genes: AF331_06365 (A0A0M0GQP7)
  a 1,2-diacyl-sn-glycero-3-phosphate + CTP + H(+) = a CDP-1,2-diacyl-sn-glycerol + diphosphate [RHEA:16229]
